N(7)-methylguanine-tRNA biosynthesis in Aequorivita aquimaris

Class: tRNA modification. Proteins placed by automatic annotation (unreviewed entries).

Member: tRNA (guanine(46)-N(7))-methyltransferase (EC 2.1.1.33). Genes: trmB (LS48_08730, A0A137RI24)
  guanosine(46) in tRNA + S-adenosyl-L-methionine = N(7)-methylguanosine(46) in tRNA + S-adenosyl-L-homocysteine [RHEA:42708]
